# Tdrd3
Organism: Mus musculus (translated from human by orthology)
Evidence: text mining, prediction, high-throughput screens or automatic expansion of pathway diagrams; not curated as such by hand
Identifier: Q91W18
Protein name: Tudor domain-containing protein 3

Text-mined or predicted regulation:
- Transcription factors without a cited paper, each regulates transcription of Tdrd3: Cebpa, Ctcf, E2f4, Ets1, Foxa1, Foxp1, Gata2, Hnf4a, Prdm14, Stat1, Tfap2c [PAZAR, DoRothEA confidence D]; Fos [HOCOMOCO, PAZAR, DoRothEA confidence C]; Gtf2b, Kmt2a, Zbtb11, Zfp273, Zfp457, Zfp58, Zfp595, Zfp708, Zfp738, Zfp85, Zfx, Znf728 [ReMap, DoRothEA confidence D]; Hoxb13 [HOCOMOCO, JASPAR, ReMap, DoRothEA confidence C]